Lj4g3v2468440 targets
Lotus japonicus, PlantRegMap

Method: promoter scan with the factor's binding motif, no further support

Genes with the motif in their promoter (1247):
Lj0g3v0001709, Lj0g3v0002759, Lj0g3v0003559, Lj0g3v0003579, Lj0g3v0003589, Lj0g3v0003599, Lj0g3v0003619, Lj0g3v0003629, Lj0g3v0003659, Lj0g3v0004059, Lj0g3v0005059, Lj0g3v0006089, Lj0g3v0006369, Lj0g3v0006959, Lj0g3v0007289, Lj0g3v0008219, Lj0g3v0008309, Lj0g3v0009019, Lj0g3v0009429, Lj0g3v0010819, Lj0g3v0010949, Lj0g3v0011989, Lj0g3v0012149, Lj0g3v0012569, Lj0g3v0013299,
Lj0g3v0015089, Lj0g3v0015229, Lj0g3v0015259, Lj0g3v0016899, Lj0g3v0017869, Lj0g3v0017879, Lj0g3v0017889, Lj0g3v0017899, Lj0g3v0017949, Lj0g3v0017959, Lj0g3v0019609, Lj0g3v0020689, Lj0g3v0022019, Lj0g3v0022679, Lj0g3v0023859, Lj0g3v0024119, Lj0g3v0024219, Lj0g3v0024899, Lj0g3v0032329, Lj0g3v0034119, Lj0g3v0034159, Lj0g3v0035009, Lj0g3v0035089, Lj0g3v0035289, Lj0g3v0038139,
Lj0g3v0038159, Lj0g3v0038169, Lj0g3v0038429, Lj0g3v0039779, Lj0g3v0039959, Lj0g3v0039969, Lj0g3v0041689, Lj0g3v0042119, Lj0g3v0042289, Lj0g3v0043199, Lj0g3v0043699, Lj0g3v0044169, Lj0g3v0044579, Lj0g3v0045139, Lj0g3v0045239, Lj0g3v0045419, Lj0g3v0046409, Lj0g3v0046679, Lj0g3v0046719, Lj0g3v0047569, Lj0g3v0048049, Lj0g3v0048059, Lj0g3v0048719, Lj0g3v0048809, Lj0g3v0049199,
Lj0g3v0049699, Lj0g3v0049889, Lj0g3v0049899, Lj0g3v0055849, Lj0g3v0057339, Lj0g3v0057489, Lj0g3v0057609, Lj0g3v0058869, Lj0g3v0060629, Lj0g3v0060709, Lj0g3v0060919, Lj0g3v0061139, Lj0g3v0062069, Lj0g3v0062109, Lj0g3v0062399, Lj0g3v0063059, Lj0g3v0064409, Lj0g3v0064429, Lj0g3v0065519, Lj0g3v0066069, Lj0g3v0068769, Lj0g3v0068879, Lj0g3v0069219, Lj0g3v0069229, Lj0g3v0069249,
Lj0g3v0069709, Lj0g3v0070729, Lj0g3v0071259, Lj0g3v0071819, Lj0g3v0072679, Lj0g3v0072689, Lj0g3v0073159, Lj0g3v0073379, Lj0g3v0073649, Lj0g3v0074039, Lj0g3v0074479, Lj0g3v0074989, Lj0g3v0075079, Lj0g3v0077199, Lj0g3v0077699, Lj0g3v0077759, Lj0g3v0077919, Lj0g3v0078969, Lj0g3v0079979, Lj0g3v0080059, Lj0g3v0080589, Lj0g3v0080629, Lj0g3v0080639, Lj0g3v0081539, Lj0g3v0081819,
Lj0g3v0082699, Lj0g3v0082789, Lj0g3v0083009, Lj0g3v0083209, Lj0g3v0084399, Lj0g3v0084489, Lj0g3v0084739, Lj0g3v0086029, Lj0g3v0087379, Lj0g3v0087389, Lj0g3v0089539, Lj0g3v0090729, Lj0g3v0090809, Lj0g3v0092329, Lj0g3v0092839, Lj0g3v0094589, Lj0g3v0094619, Lj0g3v0094749, Lj0g3v0095709, Lj0g3v0095739, Lj0g3v0095939, Lj0g3v0096419, Lj0g3v0096429, Lj0g3v0097079, Lj0g3v0097169,
Lj0g3v0097619, Lj0g3v0097699, Lj0g3v0097709, Lj0g3v0098139, Lj0g3v0098149, Lj0g3v0098649, Lj0g3v0098659, Lj0g3v0099719, Lj0g3v0101599, Lj0g3v0102179, Lj0g3v0104299, Lj0g3v0104459, Lj0g3v0104679, Lj0g3v0105399, Lj0g3v0105909, Lj0g3v0106339, Lj0g3v0107119, Lj0g3v0107559, Lj0g3v0109369, Lj0g3v0110309, Lj0g3v0110449, Lj0g3v0110879, Lj0g3v0111109, Lj0g3v0111739, Lj0g3v0111939,
Lj0g3v0111959, Lj0g3v0112049, Lj0g3v0112659, Lj0g3v0112999, Lj0g3v0114059, Lj0g3v0115339, Lj0g3v0115599, Lj0g3v0116599, Lj0g3v0117159, Lj0g3v0118039, Lj0g3v0118209, Lj0g3v0118289, Lj0g3v0118669, Lj0g3v0119529, Lj0g3v0120209, Lj0g3v0123559, Lj0g3v0124229, Lj0g3v0124449, Lj0g3v0124809, Lj0g3v0125009, Lj0g3v0125779, Lj0g3v0126279, Lj0g3v0126429, Lj0g3v0126539, Lj0g3v0127029,
Lj0g3v0127039, Lj0g3v0127159, Lj0g3v0127219, Lj0g3v0127579, Lj0g3v0128709, Lj0g3v0129439, Lj0g3v0129779, Lj0g3v0130659, Lj0g3v0131259, Lj0g3v0134259, Lj0g3v0134429, Lj0g3v0134919, Lj0g3v0137909, Lj0g3v0138349, Lj0g3v0139299, Lj0g3v0140199, Lj0g3v0140429, Lj0g3v0141079, Lj0g3v0141529, Lj0g3v0141819, Lj0g3v0142009, Lj0g3v0143049, Lj0g3v0143219, Lj0g3v0144009, Lj0g3v0144719,
Lj0g3v0144899, Lj0g3v0147749, Lj0g3v0148329, Lj0g3v0148469, Lj0g3v0149589, Lj0g3v0150149, Lj0g3v0150299, Lj0g3v0150309, Lj0g3v0150559, Lj0g3v0150679, Lj0g3v0151679, Lj0g3v0151849, Lj0g3v0151939, Lj0g3v0152419, Lj0g3v0152929, Lj0g3v0154319, Lj0g3v0154529, Lj0g3v0154619, Lj0g3v0155189, Lj0g3v0156129, Lj0g3v0156179, Lj0g3v0156429, Lj0g3v0156919, Lj0g3v0157049, Lj0g3v0157269,
Lj0g3v0158029, Lj0g3v0158159, Lj0g3v0158729, Lj0g3v0159119, Lj0g3v0159769, Lj0g3v0160019, Lj0g3v0160719, Lj0g3v0162209, Lj0g3v0163329, Lj0g3v0163499, Lj0g3v0163979, Lj0g3v0164029, Lj0g3v0166109, Lj0g3v0166119, Lj0g3v0166559, Lj0g3v0167829, Lj0g3v0167839, Lj0g3v0168339, Lj0g3v0169069, Lj0g3v0171869, Lj0g3v0171889, Lj0g3v0171969, Lj0g3v0172499, Lj0g3v0173899, Lj0g3v0175149,
Lj0g3v0175679, Lj0g3v0175879, Lj0g3v0176349, Lj0g3v0177019, Lj0g3v0177029, Lj0g3v0177419, Lj0g3v0177429, Lj0g3v0177689, Lj0g3v0178359, Lj0g3v0178769, Lj0g3v0179029, Lj0g3v0179449, Lj0g3v0179749, Lj0g3v0179999, Lj0g3v0180929, Lj0g3v0181699, Lj0g3v0182389, Lj0g3v0184309, Lj0g3v0184569, Lj0g3v0184659, Lj0g3v0184739, Lj0g3v0184759, Lj0g3v0185029, Lj0g3v0187099, Lj0g3v0187209,
Lj0g3v0187219, Lj0g3v0187269, Lj0g3v0188829, Lj0g3v0188919, Lj0g3v0189689, Lj0g3v0190959, Lj0g3v0191139, Lj0g3v0191549, Lj0g3v0191819, Lj0g3v0192019, Lj0g3v0192029, Lj0g3v0192319, Lj0g3v0192659, Lj0g3v0193609, Lj0g3v0195029, Lj0g3v0195069, Lj0g3v0195939, Lj0g3v0196279, Lj0g3v0198339, Lj0g3v0198389, Lj0g3v0198559, Lj0g3v0199289, Lj0g3v0199599, Lj0g3v0199969, Lj0g3v0200949,
Lj0g3v0201799, Lj0g3v0203939, Lj0g3v0203949, Lj0g3v0207579, Lj0g3v0208059, Lj0g3v0208479, Lj0g3v0208669, Lj0g3v0210579, Lj0g3v0210969, Lj0g3v0213249, Lj0g3v0213719, Lj0g3v0214289, Lj0g3v0217089, Lj0g3v0218999, Lj0g3v0219069, Lj0g3v0219459, Lj0g3v0221749, Lj0g3v0221889, Lj0g3v0221939, Lj0g3v0222569, Lj0g3v0223269, Lj0g3v0223829, Lj0g3v0223919, Lj0g3v0224349, Lj0g3v0225129,
Lj0g3v0225969, Lj0g3v0226359, Lj0g3v0226539, Lj0g3v0226679, Lj0g3v0226899, Lj0g3v0229239, Lj0g3v0229939, Lj0g3v0230759, Lj0g3v0230809, Lj0g3v0231399, Lj0g3v0231449, Lj0g3v0233309, Lj0g3v0235229, Lj0g3v0236359, Lj0g3v0237029, Lj0g3v0237339, Lj0g3v0237639, Lj0g3v0238499, Lj0g3v0239089, Lj0g3v0239509, Lj0g3v0240259, Lj0g3v0240269, Lj0g3v0240589, Lj0g3v0241159, Lj0g3v0241789,
Lj0g3v0243789, Lj0g3v0243809, Lj0g3v0243819, Lj0g3v0244109, Lj0g3v0245059, Lj0g3v0246209, Lj0g3v0246419, Lj0g3v0247009, Lj0g3v0247139, Lj0g3v0247469, Lj0g3v0247929, Lj0g3v0248479, Lj0g3v0249699, Lj0g3v0249709, Lj0g3v0250209, Lj0g3v0250459, Lj0g3v0251279, Lj0g3v0251319, Lj0g3v0253899, Lj0g3v0254939, Lj0g3v0255759, Lj0g3v0255769, Lj0g3v0256559, Lj0g3v0256909, Lj0g3v0257049,
Lj0g3v0257529, Lj0g3v0260379, Lj0g3v0261929, Lj0g3v0262169, Lj0g3v0263139, Lj0g3v0263359, Lj0g3v0263469, Lj0g3v0264039, Lj0g3v0264709, Lj0g3v0264879, Lj0g3v0264929, Lj0g3v0264939, Lj0g3v0265519, Lj0g3v0266569, Lj0g3v0266579, Lj0g3v0266639, Lj0g3v0268159, Lj0g3v0269689, Lj0g3v0271669, Lj0g3v0272049, Lj0g3v0272409, Lj0g3v0272959, Lj0g3v0273419, Lj0g3v0275979, Lj0g3v0276709,
Lj0g3v0276969, Lj0g3v0276979, Lj0g3v0277119, Lj0g3v0278129, Lj0g3v0278319, Lj0g3v0278659, Lj0g3v0278669, Lj0g3v0278739, Lj0g3v0278749, Lj0g3v0279539, Lj0g3v0279549, Lj0g3v0280089, Lj0g3v0282379, Lj0g3v0282849, Lj0g3v0283369, Lj0g3v0283379, Lj0g3v0283489, Lj0g3v0284789, Lj0g3v0287809, Lj0g3v0288489, Lj0g3v0288539, Lj0g3v0288549, Lj1g3v0175780, Lj1g3v0244600, Lj1g3v0249940,
Lj1g3v0263020, Lj1g3v0281610, Lj1g3v0318820, Lj1g3v0385370, Lj1g3v0385380, Lj1g3v0414640, Lj1g3v0416160, Lj1g3v0453330, Lj1g3v0536740, Lj1g3v0604810, Lj1g3v0605150, Lj1g3v0605160, Lj1g3v0606190, Lj1g3v0715560, Lj1g3v0715620, Lj1g3v0750160, Lj1g3v0764260, Lj1g3v0764270, Lj1g3v0775630, Lj1g3v0786160, Lj1g3v0841530, Lj1g3v0862920, Lj1g3v0898780, Lj1g3v0913200, Lj1g3v0948720,
Lj1g3v0948750, Lj1g3v0948770, Lj1g3v0948780, Lj1g3v0968910, Lj1g3v0984250, Lj1g3v1032200, Lj1g3v1077850, Lj1g3v1079340, Lj1g3v1079460, Lj1g3v1079720, Lj1g3v1091210, Lj1g3v1091290, Lj1g3v1134010, Lj1g3v1182040, Lj1g3v1182050, Lj1g3v1182110, Lj1g3v1183410, Lj1g3v1219010, Lj1g3v1289190, Lj1g3v1318120, Lj1g3v1341640, Lj1g3v1357840, Lj1g3v1380890, Lj1g3v1386630, Lj1g3v1476260,
Lj1g3v1479500, Lj1g3v1526260, Lj1g3v1560150, Lj1g3v1560160, Lj1g3v1560180, Lj1g3v1638610, Lj1g3v1650210, Lj1g3v1663410, Lj1g3v1686730, Lj1g3v1744590, Lj1g3v1785510, Lj1g3v1785520, Lj1g3v1785530, Lj1g3v1785950, Lj1g3v1787530, Lj1g3v1787670, Lj1g3v1787910, Lj1g3v1813270, Lj1g3v1821010, Lj1g3v1841200, Lj1g3v1969390, Lj1g3v2035050, Lj1g3v2126090, Lj1g3v2126130, Lj1g3v2127320,
Lj1g3v2128340, Lj1g3v2140830, Lj1g3v2141130, Lj1g3v2172870, Lj1g3v2265100, Lj1g3v2280650, Lj1g3v2294880, Lj1g3v2294890, Lj1g3v2296460, Lj1g3v2358970, Lj1g3v2358990, Lj1g3v2471300, Lj1g3v2482500, Lj1g3v2580970, Lj1g3v2581150, Lj1g3v2583450, Lj1g3v2596950, Lj1g3v2608090, Lj1g3v2611540, Lj1g3v2611560, Lj1g3v2625960, Lj1g3v2626060, Lj1g3v2628710, Lj1g3v2633980, Lj1g3v2738190,
Lj1g3v2898480, Lj1g3v2979250, Lj1g3v3021140, Lj1g3v3024040, Lj1g3v3088370, Lj1g3v3103850, Lj1g3v3116570, Lj1g3v3137900, Lj1g3v3217890, Lj1g3v3218140, Lj1g3v3289920, Lj1g3v3328920, Lj1g3v3329120, Lj1g3v3329970, Lj1g3v3354230, Lj1g3v3356560, Lj1g3v3356580, Lj1g3v3370940, Lj1g3v3381320, Lj1g3v3381430, Lj1g3v3382450, Lj1g3v3404300, Lj1g3v3405570, Lj1g3v3438980, Lj1g3v3446440,
Lj1g3v3580410, Lj1g3v3580600, Lj1g3v3608410, Lj1g3v3642180, Lj1g3v3646370, Lj1g3v3646550, Lj1g3v3740590, Lj1g3v3767110, Lj1g3v3789390, Lj1g3v3834030, Lj1g3v3846890, Lj1g3v3847430, Lj1g3v3892280, Lj1g3v3904410, Lj1g3v3944830, Lj1g3v3944880, Lj1g3v3944890, Lj1g3v3975730, Lj1g3v4002590, Lj1g3v4047260, Lj1g3v4083190, Lj1g3v4093260, Lj1g3v4093340, Lj1g3v4093350, Lj1g3v4107130,
Lj1g3v4118230, Lj1g3v4118240, Lj1g3v4226800, Lj1g3v4239030, Lj1g3v4241100, Lj1g3v4275520, Lj1g3v4404420, Lj1g3v4404430, Lj1g3v4450490, Lj1g3v4515430, Lj1g3v4516150, Lj1g3v4578490, Lj1g3v4578590, Lj1g3v4579500, Lj1g3v4590980, Lj1g3v4691480, Lj1g3v4693020, Lj1g3v4714080, Lj1g3v4715140, Lj1g3v4716230, Lj1g3v4717340, Lj1g3v4752940, Lj1g3v4753360, Lj1g3v4764320, Lj1g3v4764860,
Lj1g3v4765060, Lj1g3v4765210, Lj1g3v4793990, Lj1g3v4806320, Lj1g3v4807590, Lj1g3v4820050, Lj1g3v4830150, Lj1g3v4830160, Lj1g3v4830220, Lj1g3v4834060, Lj1g3v4835170, Lj1g3v4836280, Lj1g3v4875820, Lj1g3v4931400, Lj1g3v4998460, Lj1g3v5034570, Lj1g3v5061310, Lj2g3v0000040, Lj2g3v0025920, Lj2g3v0039370, Lj2g3v0059410, Lj2g3v0227130, Lj2g3v0263730, Lj2g3v0264140, Lj2g3v0276480,
Lj2g3v0276580, Lj2g3v0276590, Lj2g3v0286870, Lj2g3v0286920, Lj2g3v0303340, Lj2g3v0320640, Lj2g3v0435490, Lj2g3v0462700, Lj2g3v0463780, Lj2g3v0533560, Lj2g3v0550000, Lj2g3v0620910, Lj2g3v0621640, Lj2g3v0621830, Lj2g3v0632460, Lj2g3v0632670, Lj2g3v0633880, Lj2g3v0635210, Lj2g3v0635240, Lj2g3v0635930, Lj2g3v0690090, Lj2g3v0690100, Lj2g3v0690130, Lj2g3v0694760, Lj2g3v0766620,
Lj2g3v0777260, Lj2g3v0777390, Lj2g3v0777420, Lj2g3v0912000, Lj2g3v0914310, Lj2g3v0919470, Lj2g3v0932860, Lj2g3v0934080, Lj2g3v0945240, Lj2g3v0945260, Lj2g3v1019700, Lj2g3v1020050, Lj2g3v1022440, Lj2g3v1024240, Lj2g3v1034500, Lj2g3v1034580, Lj2g3v1035900, Lj2g3v1035910, Lj2g3v1045950, Lj2g3v1058180, Lj2g3v1069210, Lj2g3v1155260, Lj2g3v1195260, Lj2g3v1195270, Lj2g3v1195300,
Lj2g3v1201300, Lj2g3v1201310, Lj2g3v1277410, Lj2g3v1337700, Lj2g3v1338960, Lj2g3v1351580, Lj2g3v1366000, Lj2g3v1377650, Lj2g3v1378830, Lj2g3v1415160, Lj2g3v1438430, Lj2g3v1438500, Lj2g3v1468190, Lj2g3v1468340, Lj2g3v1499250, Lj2g3v1499340, Lj2g3v1510580, Lj2g3v1548420, Lj2g3v1549580, Lj2g3v1550010, Lj2g3v1589610, Lj2g3v1643230, Lj2g3v1670890, Lj2g3v1779790, Lj2g3v1836080,
Lj2g3v1849280, Lj2g3v1873570, Lj2g3v1880810, Lj2g3v1902050, Lj2g3v1903240, Lj2g3v1979700, Lj2g3v1984480, Lj2g3v1984670, Lj2g3v1989070, Lj2g3v2001530, Lj2g3v2001790, Lj2g3v2002520, Lj2g3v2002600, Lj2g3v2002640, Lj2g3v2002690, Lj2g3v2002930, Lj2g3v2017420, Lj2g3v2017610, Lj2g3v2051020, Lj2g3v2082320, Lj2g3v2087790, Lj2g3v2171890, Lj2g3v2171900, Lj2g3v2221850, Lj2g3v2291670,
Lj2g3v2376990, Lj2g3v2400270, Lj2g3v2411380, Lj2g3v2534440, Lj2g3v2537500, Lj2g3v2585500, Lj2g3v2647190, Lj2g3v2661830, Lj2g3v2676970, Lj2g3v2691260, Lj2g3v2748850, Lj2g3v2843690, Lj2g3v2889790, Lj2g3v2904610, Lj2g3v2904810, Lj2g3v2972730, Lj2g3v3007440, Lj2g3v3086510, Lj2g3v3106040, Lj2g3v3106140, Lj2g3v3108420, Lj2g3v3109510, Lj2g3v3281270, Lj2g3v3319090, Lj2g3v3336090,
Lj2g3v3339450, Lj2g3v3372970, Lj3g3v0012330, Lj3g3v0273570, Lj3g3v0307970, Lj3g3v0323390, Lj3g3v0339240, Lj3g3v0370420, Lj3g3v0397420, Lj3g3v0420640, Lj3g3v0421660, Lj3g3v0424010, Lj3g3v0424030, Lj3g3v0424040, Lj3g3v0424080, Lj3g3v0429240, Lj3g3v0429540, Lj3g3v0429570, Lj3g3v0461740, Lj3g3v0461800, Lj3g3v0461970, Lj3g3v0462240, Lj3g3v0478200, Lj3g3v0488340, Lj3g3v0602620,
Lj3g3v0602630, Lj3g3v0618230, Lj3g3v0618240, Lj3g3v0719960, Lj3g3v0730120, Lj3g3v0755790, Lj3g3v0766110, Lj3g3v0807620, Lj3g3v0896950, Lj3g3v0932390, Lj3g3v0938070, Lj3g3v0938080, Lj3g3v0938090, Lj3g3v0938210, Lj3g3v0948830, Lj3g3v0950610, Lj3g3v0965850, Lj3g3v0966190, Lj3g3v1011020, Lj3g3v1011030, Lj3g3v1014370, Lj3g3v1064730, Lj3g3v1064840, Lj3g3v1064890, Lj3g3v1101670,
Lj3g3v1130080, Lj3g3v1132370, Lj3g3v1132660, Lj3g3v1146050, Lj3g3v1149130, Lj3g3v1149140, Lj3g3v1238830, Lj3g3v1292340, Lj3g3v1403840, Lj3g3v1404110, Lj3g3v1529150, Lj3g3v1664580, Lj3g3v1665680, Lj3g3v1770710, Lj3g3v1770740, Lj3g3v1789230, Lj3g3v1790330, Lj3g3v1790340, Lj3g3v1844260, Lj3g3v1855650, Lj3g3v1865960, Lj3g3v1931850, Lj3g3v1933100, Lj3g3v1953320, Lj3g3v1953350,
Lj3g3v1956720, Lj3g3v2027490, Lj3g3v2027530, Lj3g3v2054380, Lj3g3v2172650, Lj3g3v2188190, Lj3g3v2247050, Lj3g3v2247220, Lj3g3v2297640, Lj3g3v2316690, Lj3g3v2316700, Lj3g3v2318000, Lj3g3v2319430, Lj3g3v2320570, Lj3g3v2442120, Lj3g3v2477770, Lj3g3v2575650, Lj3g3v2576560, Lj3g3v2576700, Lj3g3v2576740, Lj3g3v2576910, Lj3g3v2577140, Lj3g3v2718810, Lj3g3v2720250, Lj3g3v2768270,
Lj3g3v2809280, Lj3g3v2809750, Lj3g3v2825310, Lj3g3v2848740, Lj3g3v2851300, Lj3g3v2873620, Lj3g3v2873630, Lj3g3v2888590, Lj3g3v2888600, Lj3g3v2906220, Lj3g3v2920950, Lj3g3v2986090, Lj3g3v2987120, Lj3g3v2995700, Lj3g3v2995750, Lj3g3v3026770, Lj3g3v3026820, Lj3g3v3085720, Lj3g3v3085970, Lj3g3v3087250, Lj3g3v3132900, Lj3g3v3155110, Lj3g3v3188600, Lj3g3v3211090, Lj3g3v3261460,
Lj3g3v3302730, Lj3g3v3337480, Lj3g3v3363530, Lj3g3v3475600, Lj3g3v3475610, Lj3g3v3523830, Lj3g3v3557170, Lj3g3v3557180, Lj3g3v3601540, Lj3g3v3639070, Lj3g3v3639460, Lj3g3v3639640, Lj3g3v3640110, Lj3g3v3668700, Lj3g3v3688840, Lj3g3v3751970, Lj3g3v3752220, Lj3g3v3765480, Lj3g3v3776630, Lj4g3v0070990, Lj4g3v0095140, Lj4g3v0095150, Lj4g3v0099340, Lj4g3v0119700, Lj4g3v0153970,
Lj4g3v0166270, Lj4g3v0189710, Lj4g3v0189720, Lj4g3v0281130, Lj4g3v0286230, Lj4g3v0299460, Lj4g3v0336130, Lj4g3v0336720, Lj4g3v0336730, Lj4g3v0336830, Lj4g3v0338010, Lj4g3v0341140, Lj4g3v0385780, Lj4g3v0408320, Lj4g3v0408330, Lj4g3v0408340, Lj4g3v0445400, Lj4g3v0445410, Lj4g3v0451190, Lj4g3v0473150, Lj4g3v0473410, Lj4g3v0485470, Lj4g3v0486290, Lj4g3v0496780, Lj4g3v0506910,
Lj4g3v0510230, Lj4g3v0510280, Lj4g3v0513470, Lj4g3v0620100, Lj4g3v0620150, Lj4g3v0654120, Lj4g3v0654150, Lj4g3v0654190, Lj4g3v0654210, Lj4g3v0654430, Lj4g3v0654610, Lj4g3v0668280, Lj4g3v0668290, Lj4g3v0669490, Lj4g3v0669500, Lj4g3v0669620, Lj4g3v0669630, Lj4g3v0669720, Lj4g3v0680880, Lj4g3v0680890, Lj4g3v0684180, Lj4g3v0685310, Lj4g3v0758060, Lj4g3v0768430, Lj4g3v0768440,
Lj4g3v0818950, Lj4g3v0843170, Lj4g3v0843240, Lj4g3v0877610, Lj4g3v0962250, Lj4g3v0962260, Lj4g3v0962270, Lj4g3v0962290, Lj4g3v0975530, Lj4g3v1034370, Lj4g3v1091710, Lj4g3v1092840, Lj4g3v1151810, Lj4g3v1189720, Lj4g3v1213500, Lj4g3v1217180, Lj4g3v1273480, Lj4g3v1287350, Lj4g3v1316290, Lj4g3v1316300, Lj4g3v1327770, Lj4g3v1329560, Lj4g3v1330070, Lj4g3v1333670, Lj4g3v1334730,
Lj4g3v1335130, Lj4g3v1388980, Lj4g3v1427520, Lj4g3v1440790, Lj4g3v1440900, Lj4g3v1658910, Lj4g3v1833570, Lj4g3v1833580, Lj4g3v1880220, Lj4g3v1881040, Lj4g3v1881720, Lj4g3v1893110, Lj4g3v1896550, Lj4g3v1932040, Lj4g3v1932050, Lj4g3v1932090, Lj4g3v1932110, Lj4g3v1934510, Lj4g3v2002950, Lj4g3v2021650, Lj4g3v2093820, Lj4g3v2120490, Lj4g3v2120530, Lj4g3v2121650, Lj4g3v2121740,
Lj4g3v2140010, Lj4g3v2253550, Lj4g3v2313550, Lj4g3v2313610, Lj4g3v2370480, Lj4g3v2376180, Lj4g3v2376190, Lj4g3v2400510, Lj4g3v2400800, Lj4g3v2401110, Lj4g3v2404380, Lj4g3v2412630, Lj4g3v2527070, Lj4g3v2551470, Lj4g3v2581400, Lj4g3v2581420, Lj4g3v2593500, Lj4g3v2603870, Lj4g3v2603910, Lj4g3v2604670, Lj4g3v2618450, Lj4g3v2742950, Lj4g3v2805820, Lj4g3v2823360, Lj4g3v2917620,
Lj4g3v2973690, Lj4g3v2976870, Lj4g3v2976890, Lj4g3v2976900, Lj4g3v2978990, Lj4g3v3002470, Lj4g3v3004160, Lj4g3v3015120, Lj4g3v3017340, Lj4g3v3056180, Lj4g3v3113190, Lj4g3v3114560, Lj4g3v3114590, Lj4g3v3114600, Lj4g3v3114760, Lj5g3v0087390, Lj5g3v0104730, Lj5g3v0107110, Lj5g3v0108700, Lj5g3v0123230, Lj5g3v0196900, Lj5g3v0198060, Lj5g3v0238160, Lj5g3v0243280, Lj5g3v0243290,
Lj5g3v0255590, Lj5g3v0278010, Lj5g3v0278020, Lj5g3v0278030, Lj5g3v0290650, Lj5g3v0290710, Lj5g3v0296060, Lj5g3v0296110, Lj5g3v0402730, Lj5g3v0466030, Lj5g3v0508070, Lj5g3v0508140, Lj5g3v0510810, Lj5g3v0510840, Lj5g3v0511060, Lj5g3v0525260, Lj5g3v0526340, Lj5g3v0526590, Lj5g3v0527610, Lj5g3v0527620, Lj5g3v0529090, Lj5g3v0539520, Lj5g3v0553290, Lj5g3v0553300, Lj5g3v0615150,
Lj5g3v0615630, Lj5g3v0615860, Lj5g3v0616240, Lj5g3v0643850, Lj5g3v0658260, Lj5g3v0658270, Lj5g3v0659850, Lj5g3v0670430, Lj5g3v0711010, Lj5g3v0746950, Lj5g3v0817560, Lj5g3v0845660, Lj5g3v0921090, Lj5g3v0921110, Lj5g3v0921140, Lj5g3v0931420, Lj5g3v0931460, Lj5g3v0931470, Lj5g3v0975610, Lj5g3v1003840, Lj5g3v1004200, Lj5g3v1004210, Lj5g3v1015850, Lj5g3v1118430, Lj5g3v1129670,
Lj5g3v1131790, Lj5g3v1201270, Lj5g3v1202290, Lj5g3v1206670, Lj5g3v1278130, Lj5g3v1353000, Lj5g3v1355040, Lj5g3v1452270, Lj5g3v1497890, Lj5g3v1529980, Lj5g3v1533450, Lj5g3v1598440, Lj5g3v1598450, Lj5g3v1681490, Lj5g3v1774560, Lj5g3v1808060, Lj5g3v1886260, Lj5g3v1927260, Lj5g3v1927310, Lj5g3v1927390, Lj5g3v1949710, Lj5g3v1998920, Lj5g3v1998930, Lj5g3v2027180, Lj5g3v2027220,
Lj5g3v2030890, Lj5g3v2056210, Lj5g3v2060670, Lj5g3v2099620, Lj5g3v2099660, Lj5g3v2113360, Lj5g3v2113590, Lj5g3v2133750, Lj5g3v2147200, Lj5g3v2148210, Lj5g3v2151490, Lj5g3v2220280, Lj5g3v2240770, Lj5g3v2258430, Lj5g3v2295690, Lj5g3v2297730, Lj5g3v2297740, Lj5g3v2297810, Lj6g3v0028820, Lj6g3v0028870, Lj6g3v0040200, Lj6g3v0040360, Lj6g3v0045640, Lj6g3v0098500, Lj6g3v0098620,
Lj6g3v0180310, Lj6g3v0183680, Lj6g3v0184230, Lj6g3v0217210, Lj6g3v0227610, Lj6g3v0291980, Lj6g3v0292000, Lj6g3v0365860.2, Lj6g3v0410610, Lj6g3v0437200, Lj6g3v0452250, Lj6g3v0521640, Lj6g3v0575160, Lj6g3v0585810, Lj6g3v0753240, Lj6g3v0757860, Lj6g3v0773900, Lj6g3v0777430, Lj6g3v0792120, Lj6g3v0802140, Lj6g3v0815770, Lj6g3v0815870, Lj6g3v0819050, Lj6g3v0857940, Lj6g3v0919930,
Lj6g3v0925600, Lj6g3v0928970, Lj6g3v1007910, Lj6g3v1008020, Lj6g3v1008100, Lj6g3v1049130, Lj6g3v1077150, Lj6g3v1077310.2, Lj6g3v1077540, Lj6g3v1078690, Lj6g3v1088810, Lj6g3v1091170, Lj6g3v1104920, Lj6g3v1303000, Lj6g3v1371790, Lj6g3v1382270, Lj6g3v1382410, Lj6g3v1445610, Lj6g3v1491430, Lj6g3v1491470, Lj6g3v1493510, Lj6g3v1589750, Lj6g3v1629450, Lj6g3v1692940, Lj6g3v1752900,
Lj6g3v1753020, Lj6g3v1787820, Lj6g3v1824240, Lj6g3v1887600, Lj6g3v1916140, Lj6g3v1918260, Lj6g3v1966560, Lj6g3v1972260, Lj6g3v1984560, Lj6g3v1984660, Lj6g3v2006390, Lj6g3v2017410, Lj6g3v2055760, Lj6g3v2081380, Lj6g3v2082590, Lj6g3v2130010, Lj6g3v2204820, Lj6g3v2218870, Lj6g3v2232290, Lj6g3v2274480, Lj6g3v2274970, Lj6g3v2275250
